Organism: Rattus norvegicus (translated from human by orthology)
Evidence: text mining, prediction, high-throughput screens or automatic expansion of pathway diagrams; not curated as such by hand

Text-mined or predicted regulation:
1. Cebpb (CCAAT/enhancer-binding protein beta) induces transcription of [this gene product] [ExTRI; PMID 20627112, 21586575]
2. A6K7B1 induces transcription of [this gene product] [ExTRI; PMID 17267396]
3. Hnf4a induces transcription of [this gene product] [ExTRI, PAZAR, DoRothEA confidence D; PMID 12107181]
4. Mef2a induces transcription of [this gene product] [ExTRI; PMID 15356291]
5. Mef2c induces transcription of [this gene product] [ExTRI; PMID 15356291]
6. Nr1i2 (Nuclear receptor subfamily 1 group I member 2) induces transcription of [this gene product] [ExTRI, GEREDB; PMID 17267396]
7. Nr4a1 (Nuclear receptor subfamily 4 group A member 1) induces transcription of [this gene product] [ExTRI; PMID 22310716]
8. Pax3 induces transcription of [this gene product] [ExTRI; PMID 22533991]
9. Transcription factors without a cited paper, each regulates transcription of [this gene product]: A0A0G2JSI8 [RegNetwork, TRED, DoRothEA confidence D]; A0A8I5ZMQ8, Egr1, Ets1, Fos, Foxa1, Foxp1, Gata3, Mitf, Spi1, Tfap2c [PAZAR, DoRothEA confidence D]; A0A8I6AE94, A6IHA5, A6IXY6, Bhlhe40, Cux1, E2f6, Esrra, Fli1, Grhl2, Hbp1, Hhex, Irf2, Kdm5b, Klf1, Mbd1, Mbd3, Mnt, Ncoa2, Nfya, Nfyb, Nrf1, Prdm14, Snai2, Sox9, Tcf12, Tcf3, Tfap2a, Thap1, Usf2 [ReMap, DoRothEA confidence D]; Esr1 [PAZAR, ReMap, DoRothEA confidence B]

Target: Cpt1a
Identifier: P32198
Protein name: Carnitine O-palmitoyltransferase 1, liver isoform